One subsystem of Lelliottia_amnigena_S28_bc28_testmultiplegenomes (TheMEMOLab/SalmonMicrobialGenomeAtlas_SMGA), a genome-scale metabolic model of Lelliottia amnigena: 205 reactions and 382 genes (part 3 of 3).
The model file names no subsystems; reactions are grouped by the subsystem or pathway that their identifiers have in BiGG, VMH, KEGG or MetaCyc, so a group may be only a fragment of its pathway.

reaction | equation | compartment | EC | gene rule | PMID
D alanyl D alanine DalaDala transport via ABC system periplasm | ATP [cytosol] + H2O [cytosol] + D-Alanyl-D-alanine [extracellular space] => H+ [cytosol] + ADP [cytosol] + Phosphate [cytosol] + D-Alanyl-D-alanine [cytosol] | several | 3.6.3.23 | (Lelliottia_amnigena_S28_bc28__testmultiplegenomes.RAST.CDS.2082 or Lelliottia_amnigena_S28_bc28__testmultiplegenomes.RAST.CDS.2081) or (Lelliottia_amnigena_S28_bc28__testmultiplegenomes.RAST.CDS.2078 or Lelliottia_amnigena_S28_bc28__testmultiplegenomes.RAST.CDS.2079) or Lelliottia_amnigena_S28_bc28__testmultiplegenomes.RAST.CDS.2084 or Lelliottia_amnigena_S28_bc28__testmultiplegenomes.RAST.CDS.2083 or Lelliottia_amnigena_S28_bc28__testmultiplegenomes.RAST.CDS.2080 | -
ABC 5 RXNcp | ATP [cytosol] + H2O [cytosol] + Cob(I)alamin [extracellular space] => H+ [cytosol] + ADP [cytosol] + Phosphate [cytosol] + Cob(I)alamin [cytosol] | several | 3.6.3.33 | Lelliottia_amnigena_S28_bc28__testmultiplegenomes.RAST.CDS.2455 or (Lelliottia_amnigena_S28_bc28__testmultiplegenomes.RAST.CDS.1505 or Lelliottia_amnigena_S28_bc28__testmultiplegenomes.RAST.CDS.1506) or Lelliottia_amnigena_S28_bc28__testmultiplegenomes.RAST.CDS.476 or Lelliottia_amnigena_S28_bc28__testmultiplegenomes.RAST.CDS.454 | -
Chlorideproton antiport | H+ [extracellular space] + 2 Chloride [cytosol] => H+ [cytosol] + 2 Chloride [extracellular space] | several | - | Lelliottia_amnigena_S28_bc28__testmultiplegenomes.RAST.CDS.1509 | -
chloride Cl 1 transport via diffusion extracellular to periplasm | Chloride [cytosol] <=> Chloride [extracellular space] | several | - | (Lelliottia_amnigena_S28_bc28__testmultiplegenomes.RAST.CDS.2490 or Lelliottia_amnigena_S28_bc28__testmultiplegenomes.RAST.CDS.3707 or Lelliottia_amnigena_S28_bc28__testmultiplegenomes.RAST.CDS.1644) or (Lelliottia_amnigena_S28_bc28__testmultiplegenomes.RAST.CDS.2490 or Lelliottia_amnigena_S28_bc28__testmultiplegenomes.RAST.CDS.1644 or Lelliottia_amnigena_S28_bc28__testmultiplegenomes.RAST.CDS.3707) | -
deoxyguanosine transport in via proton symport periplasm | Deoxyguanosine [extracellular space] + H+ [extracellular space] <=> H+ [cytosol] + Deoxyguanosine [cytosol] | several | - | Lelliottia_amnigena_S28_bc28__testmultiplegenomes.RAST.CDS.3169 or Lelliottia_amnigena_S28_bc28__testmultiplegenomes.RAST.CDS.3170 | -
TRANS RXN 108Ecp | Deoxyinosine [extracellular space] + H+ [extracellular space] <=> H+ [cytosol] + Deoxyinosine [cytosol] | several | - | Lelliottia_amnigena_S28_bc28__testmultiplegenomes.RAST.CDS.3169 or Lelliottia_amnigena_S28_bc28__testmultiplegenomes.RAST.CDS.3170 | -
TRANS RXN 108Fcp | Deoxyuridine [extracellular space] + H+ [extracellular space] <=> H+ [cytosol] + Deoxyuridine [cytosol] | several | - | Lelliottia_amnigena_S28_bc28__testmultiplegenomes.RAST.CDS.3170 or Lelliottia_amnigena_S28_bc28__testmultiplegenomes.RAST.CDS.3169 | -
iron II transport via diffusion extracellular to periplasm | Fe2+ [cytosol] <=> Fe2+ [extracellular space] | several | - | Lelliottia_amnigena_S28_bc28__testmultiplegenomes.RAST.CDS.692 or (Lelliottia_amnigena_S28_bc28__testmultiplegenomes.RAST.CDS.2681 or Lelliottia_amnigena_S28_bc28__testmultiplegenomes.RAST.CDS.2680) | -
enterochelin transport secretion | H+ [extracellular space] + Enterochelin [cytosol] <=> H+ [cytosol] + Enterochelin [extracellular space] | several | - | Lelliottia_amnigena_S28_bc28__testmultiplegenomes.RAST.CDS.1138 | -
TRANS RXN 16cp | D-Galactonate [extracellular space] + H+ [extracellular space] <=> H+ [cytosol] + D-Galactonate [cytosol] | several | - | Lelliottia_amnigena_S28_bc28__testmultiplegenomes.RAST.CDS.2284 | -
Glucose dehydrogenase ubiquinone 8 as acceptor periplasm | H2O [cytosol] + Ubiquinone-8 [extracellular space] + D-Glucose [cytosol] => H+ [cytosol] + Ubiquinol-8 [extracellular space] + D-Gluconate [cytosol] | several | - | Lelliottia_amnigena_S28_bc28__testmultiplegenomes.RAST.CDS.898 or Lelliottia_amnigena_S28_bc28__testmultiplegenomes.RAST.CDS.1534 | -
RXN0 11cp | ATP [cytosol] + H2O [cytosol] + Reduced glutathione [extracellular space] => H+ [cytosol] + ADP [cytosol] + Phosphate [cytosol] + Reduced glutathione [cytosol] | several | 7.4.2.i | Lelliottia_amnigena_S28_bc28__testmultiplegenomes.RAST.CDS.901 or Lelliottia_amnigena_S28_bc28__testmultiplegenomes.RAST.CDS.900 or Lelliottia_amnigena_S28_bc28__testmultiplegenomes.RAST.CDS.903 or Lelliottia_amnigena_S28_bc28__testmultiplegenomes.RAST.CDS.902 | -
hydrogen transport via diffusion extracellular to periplasm | Hydrogen [cytosol] <=> Hydrogen [extracellular space] | several | - | unknown gene | -
Mercury Hg plus 2 ABC transporter periplasm | ATP [cytosol] + H2O [cytosol] + Mercury charged 2 [cytosol] => H+ [cytosol] + ADP [cytosol] + Phosphate [cytosol] + Mercury charged 2 [extracellular space] | several | - | Lelliottia_amnigena_S28_bc28__testmultiplegenomes.RAST.CDS.2623 or Lelliottia_amnigena_S28_bc28__testmultiplegenomes.RAST.CDS.1266 or Lelliottia_amnigena_S28_bc28__testmultiplegenomes.RAST.CDS.2624 | -
hydrogenase ubiquinone 8 2 protons periplasm | 2 H+ [cytosol] + Hydrogen [cytosol] + Ubiquinone-8 [cytosol] => 2 H+ [extracellular space] + Ubiquinol-8 [cytosol] | several | 1.18.99.1 | Lelliottia_amnigena_S28_bc28__testmultiplegenomes.RAST.CDS.3364 and (Lelliottia_amnigena_S28_bc28__testmultiplegenomes.RAST.CDS.1006 or Lelliottia_amnigena_S28_bc28__testmultiplegenomes.RAST.CDS.4595 or Lelliottia_amnigena_S28_bc28__testmultiplegenomes.RAST.CDS.4596) and Lelliottia_amnigena_S28_bc28__testmultiplegenomes.RAST.CDS.3369 and Lelliottia_amnigena_S28_bc28__testmultiplegenomes.RAST.CDS.3365 and Lelliottia_amnigena_S28_bc28__testmultiplegenomes.RAST.CDS.3368 and Lelliottia_amnigena_S28_bc28__testmultiplegenomes.RAST.CDS.3367 and Lelliottia_amnigena_S28_bc28__testmultiplegenomes.RAST.CDS.3366 | -
TRANS RXN 24cp | H+ [extracellular space] + Lactose [extracellular space] <=> H+ [cytosol] + Lactose [cytosol] | several | - | Lelliottia_amnigena_S28_bc28__testmultiplegenomes.RAST.CDS.2393 | -
maltohexaose transport via ABC system periplasm | ATP [cytosol] + H2O [cytosol] + Maltohexaose [extracellular space] => H+ [cytosol] + ADP [cytosol] + Phosphate [cytosol] + Maltohexaose [cytosol] | several | - | Lelliottia_amnigena_S28_bc28__testmultiplegenomes.RAST.CDS.2019 or Lelliottia_amnigena_S28_bc28__testmultiplegenomes.RAST.CDS.2020 | -
NMN permease periplasm | NMN [extracellular space] <=> NMN [cytosol] | several | - | Lelliottia_amnigena_S28_bc28__testmultiplegenomes.RAST.CDS.993 | -
3 phenylpropionate transport via proton symport reversible periplasm | H+ [extracellular space] + Phenylpropanoate [extracellular space] <=> H+ [cytosol] + Phenylpropanoate [cytosol] | several | - | Lelliottia_amnigena_S28_bc28__testmultiplegenomes.RAST.CDS.3588 | -
TRANS RXN 27cp | H+ [extracellular space] + Shikimate [extracellular space] <=> H+ [cytosol] + Shikimate [cytosol] | several | - | Lelliottia_amnigena_S28_bc28__testmultiplegenomes.RAST.CDS.4034 | -
NADP transhydrogenase periplasm | 2 H+ [extracellular space] + NADH [cytosol] + NADP+ [cytosol] => 2 H+ [cytosol] + NAD+ [cytosol] + NADPH [cytosol] | several | 1.6.1.1 | Lelliottia_amnigena_S28_bc28__testmultiplegenomes.RAST.CDS.303 or (Lelliottia_amnigena_S28_bc28__testmultiplegenomes.RAST.CDS.301 or Lelliottia_amnigena_S28_bc28__testmultiplegenomes.RAST.CDS.302) or Lelliottia_amnigena_S28_bc28__testmultiplegenomes.RAST.CDS.303 or Lelliottia_amnigena_S28_bc28__testmultiplegenomes.RAST.CDS.2451 | -
TRANS RXNBWI 115637cemaizeexpCYS | L-Cysteine [extracellular space] + H+ [extracellular space] <=> H+ [cytosol] + L-Cysteine [cytosol] | several | - | unknown gene | -
Biotin uptake | Biotin [extracellular space] + H+ [extracellular space] <=> H+ [cytosol] + Biotin [cytosol] | several | - | unknown gene | -
S adenosylmethionine permease SAM3 | S-Adenosyl-L-methionine [extracellular space] + H+ [extracellular space] <=> H+ [cytosol] + S-Adenosyl-L-methionine [cytosol] | several | - | unknown gene | -
NADH dehydrogenase ubiquinone 8 35 protons | 4.5 H+ [cytosol] + NADH [cytosol] + Ubiquinone-8 [cytosol] => 3.5 H+ [extracellular space] + NAD+ [cytosol] + Ubiquinol-8 [cytosol] | several | 1.6.5.3 | Lelliottia_amnigena_S28_bc28__testmultiplegenomes.RAST.CDS.3782 and Lelliottia_amnigena_S28_bc28__testmultiplegenomes.RAST.CDS.3783 and Lelliottia_amnigena_S28_bc28__testmultiplegenomes.RAST.CDS.3787 and Lelliottia_amnigena_S28_bc28__testmultiplegenomes.RAST.CDS.3792 and Lelliottia_amnigena_S28_bc28__testmultiplegenomes.RAST.CDS.3788 and Lelliottia_amnigena_S28_bc28__testmultiplegenomes.RAST.CDS.3785 and Lelliottia_amnigena_S28_bc28__testmultiplegenomes.RAST.CDS.3791 and Lelliottia_amnigena_S28_bc28__testmultiplegenomes.RAST.CDS.3781 and Lelliottia_amnigena_S28_bc28__testmultiplegenomes.RAST.CDS.3784 and Lelliottia_amnigena_S28_bc28__testmultiplegenomes.RAST.CDS.3789 and Lelliottia_amnigena_S28_bc28__testmultiplegenomes.RAST.CDS.3786 and Lelliottia_amnigena_S28_bc28__testmultiplegenomes.RAST.CDS.3782 and Lelliottia_amnigena_S28_bc28__testmultiplegenomes.RAST.CDS.3780 and Lelliottia_amnigena_S28_bc28__testmultiplegenomes.RAST.CDS.3790 | -
L asparate transport via proton symport 3 H | L-Aspartate [extracellular space] + 3 H+ [extracellular space] => 3 H+ [cytosol] + L-Aspartate [cytosol] | several | - | (Lelliottia_amnigena_S28_bc28__testmultiplegenomes.RAST.CDS.4222 or Lelliottia_amnigena_S28_bc28__testmultiplegenomes.RAST.CDS.4221) or Lelliottia_amnigena_S28_bc28__testmultiplegenomes.RAST.CDS.1921 | -
Octadecanoate transport via proton symport | H+ [extracellular space] + Octadecanoate (n-C18:0) [extracellular space] <=> H+ [cytosol] + Octadecanoate (n-C18:0) [cytosol] | several | - | Lelliottia_amnigena_S28_bc28__testmultiplegenomes.RAST.CDS.13 or Lelliottia_amnigena_S28_bc28__testmultiplegenomes.RAST.CDS.3719 | -
Hexadecanoate transport via proton symport | H+ [extracellular space] + Hexadecanoate (n-C16:0) [extracellular space] <=> H+ [cytosol] + Hexadecanoate (n-C16:0) [cytosol] | several | - | Lelliottia_amnigena_S28_bc28__testmultiplegenomes.RAST.CDS.3719 or Lelliottia_amnigena_S28_bc28__testmultiplegenomes.RAST.CDS.13 | -
Tetradecanoate transport via proton symport | H+ [extracellular space] + Tetradecanoate (n-C14:0) [extracellular space] <=> H+ [cytosol] + Tetradecanoate (n-C14:0) [cytosol] | several | - | Lelliottia_amnigena_S28_bc28__testmultiplegenomes.RAST.CDS.3719 or Lelliottia_amnigena_S28_bc28__testmultiplegenomes.RAST.CDS.13 | -
Fucose 1 phosphate transport via phosphate antiport | 2 Phosphate [cytosol] + L-Fucose 1-phosphate [extracellular space] <=> 2 Phosphate [extracellular space] + L-Fucose 1-phosphate [cytosol] | several | - | Lelliottia_amnigena_S28_bc28__testmultiplegenomes.RAST.CDS.2259 | -
Lead Pb plus 2 ABC transporter | ATP [cytosol] + H2O [cytosol] + Pb [cytosol] => H+ [cytosol] + ADP [cytosol] + Phosphate [cytosol] + Pb [extracellular space] | several | - | Lelliottia_amnigena_S28_bc28__testmultiplegenomes.RAST.CDS.1266 or Lelliottia_amnigena_S28_bc28__testmultiplegenomes.RAST.CDS.2623 or Lelliottia_amnigena_S28_bc28__testmultiplegenomes.RAST.CDS.2624 | -
L cystine transport via ABC system | ATP [cytosol] + H2O [cytosol] + L Cystine [extracellular space] <=> H+ [cytosol] + ADP [cytosol] + Phosphate [cytosol] + L Cystine [cytosol] | several | 3.A.1.3.- | Lelliottia_amnigena_S28_bc28__testmultiplegenomes.RAST.CDS.4189 or Lelliottia_amnigena_S28_bc28__testmultiplegenomes.RAST.CDS.4187 or (Lelliottia_amnigena_S28_bc28__testmultiplegenomes.RAST.CDS.4190 or Lelliottia_amnigena_S28_bc28__testmultiplegenomes.RAST.CDS.4191) | -
Methane Transport | Methane [extracellular space] <=> Methane [cytosol] | several | - | unknown gene | -
Methanol diffusion | Methanol [extracellular space] <=> Methanol [cytosol] | several | - | unknown gene | -
phosphate ABC transporter permease protein | H+ [cytosol] + Diphosphate [cytosol] => H+ [extracellular space] + Diphosphate [extracellular space] | several | - | Lelliottia_amnigena_S28_bc28__testmultiplegenomes.RAST.CDS.2598 | -
Pyridoxal transport | Pyridoxal [extracellular space] <=> Pyridoxal [cytosol] | several | - | unknown gene | -
Gly Cys ABC transporters | ATP [cytosol] + H2O [cytosol] + glycys [extracellular space] => H+ [cytosol] + ADP [cytosol] + Phosphate [cytosol] + glycys [cytosol] | several | 3.A.1.5.- | Lelliottia_amnigena_S28_bc28__testmultiplegenomes.RAST.CDS.4417 or Lelliottia_amnigena_S28_bc28__testmultiplegenomes.RAST.CDS.4418 | -
phosphonate transporting ATPase | ATP [cytosol] + H2O [cytosol] + ppn [extracellular space] => H+ [cytosol] + ADP [cytosol] + Phosphate [cytosol] + ppn [cytosol] | several | 3.6.3.28, 7.3.2.2 | Lelliottia_amnigena_S28_bc28__testmultiplegenomes.RAST.CDS.1947 or Lelliottia_amnigena_S28_bc28__testmultiplegenomes.RAST.CDS.1948 or Lelliottia_amnigena_S28_bc28__testmultiplegenomes.RAST.CDS.1949 | -
Transport of 4 hydroxybenzoate | H+ [extracellular space] + 4-Hydroxybenzoate [cytosol] <=> H+ [cytosol] + 4-Hydroxybenzoate [extracellular space] | several | - | Lelliottia_amnigena_S28_bc28__testmultiplegenomes.RAST.CDS.2838 or Lelliottia_amnigena_S28_bc28__testmultiplegenomes.RAST.CDS.2839 | -
ATP phosphohydrolase polar amino acid importing | ATP [cytosol] + H2O [cytosol] + L-Glutamate [extracellular space] => H+ [cytosol] + ADP [cytosol] + Phosphate [cytosol] + L-Glutamate [cytosol] | several | 3.6.3.21 | Lelliottia_amnigena_S28_bc28__testmultiplegenomes.RAST.CDS.1067 or Lelliottia_amnigena_S28_bc28__testmultiplegenomes.RAST.CDS.1065 or Lelliottia_amnigena_S28_bc28__testmultiplegenomes.RAST.CDS.1066 or Lelliottia_amnigena_S28_bc28__testmultiplegenomes.RAST.CDS.1064 | -
TRANS RXNBWI 115637cemaizeexpGLT | H+ [cytosol] + L-Glutamate [cytosol] => L-Glutamate [extracellular space] + H+ [extracellular space] | several | - | Lelliottia_amnigena_S28_bc28__testmultiplegenomes.RAST.CDS.1978 or Lelliottia_amnigena_S28_bc28__testmultiplegenomes.RAST.CDS.1978 | -
Na plus glutamate symport | L-Glutamate [extracellular space] + Sodium [extracellular space] <=> L-Glutamate [cytosol] + Sodium [cytosol] | several | - | Lelliottia_amnigena_S28_bc28__testmultiplegenomes.RAST.CDS.2589 | -
ATP phosphohydrolase polar amino acid importing | ATP [cytosol] + H2O [cytosol] + L-Lysine [extracellular space] => H+ [cytosol] + ADP [cytosol] + Phosphate [cytosol] + L-Lysine [cytosol] | several | 3.6.3.21 | (Lelliottia_amnigena_S28_bc28__testmultiplegenomes.RAST.CDS.3749 or Lelliottia_amnigena_S28_bc28__testmultiplegenomes.RAST.CDS.3748) or Lelliottia_amnigena_S28_bc28__testmultiplegenomes.RAST.CDS.3751 or Lelliottia_amnigena_S28_bc28__testmultiplegenomes.RAST.CDS.3750 or Lelliottia_amnigena_S28_bc28__testmultiplegenomes.RAST.CDS.3753 or Lelliottia_amnigena_S28_bc28__testmultiplegenomes.RAST.CDS.3752 | -
L lysine transport out via proton antiport reversible | H+ [extracellular space] + L-Lysine [cytosol] => H+ [cytosol] + L-Lysine [extracellular space] | several | - | Lelliottia_amnigena_S28_bc28__testmultiplegenomes.RAST.CDS.1927 | -
TRANS RXN 58cp | H+ [extracellular space] + L-Lysine [extracellular space] <=> H+ [cytosol] + L-Lysine [cytosol] | several | - | Lelliottia_amnigena_S28_bc28__testmultiplegenomes.RAST.CDS.3864 | -
nonpolar amino acid transporting ATPase | ATP [cytosol] + H2O [cytosol] + L-Leucine [extracellular space] => H+ [cytosol] + ADP [cytosol] + Phosphate [cytosol] + L-Leucine [cytosol] | several | 3.6.3.22 | Lelliottia_amnigena_S28_bc28__testmultiplegenomes.RAST.CDS.2639 or Lelliottia_amnigena_S28_bc28__testmultiplegenomes.RAST.CDS.2640 or Lelliottia_amnigena_S28_bc28__testmultiplegenomes.RAST.CDS.2634 or (Lelliottia_amnigena_S28_bc28__testmultiplegenomes.RAST.CDS.4747 or Lelliottia_amnigena_S28_bc28__testmultiplegenomes.RAST.CDS.4759 or Lelliottia_amnigena_S28_bc28__testmultiplegenomes.RAST.CDS.4748) or Lelliottia_amnigena_S28_bc28__testmultiplegenomes.RAST.CDS.2637 or Lelliottia_amnigena_S28_bc28__testmultiplegenomes.RAST.CDS.2638 or Lelliottia_amnigena_S28_bc28__testmultiplegenomes.RAST.CDS.2641 | -
L leucine transport in via proton antiport vacuolar | H+ [extracellular space] + L-Leucine [cytosol] <=> H+ [cytosol] + L-Leucine [extracellular space] | several | - | Lelliottia_amnigena_S28_bc28__testmultiplegenomes.RAST.CDS.1917 | -
TRANS RXNBWI 115637cemaizeexpLEU | H+ [extracellular space] + L-Leucine [extracellular space] => H+ [cytosol] + L-Leucine [cytosol] | several | - | unknown gene | -
nonpolar amino acid transporting ATPase | ATP [cytosol] + H2O [cytosol] + L-Proline [extracellular space] => H+ [cytosol] + ADP [cytosol] + Phosphate [cytosol] + L-Proline [cytosol] | several | 3.6.3.22 | Lelliottia_amnigena_S28_bc28__testmultiplegenomes.RAST.CDS.3407 or Lelliottia_amnigena_S28_bc28__testmultiplegenomes.RAST.CDS.3406 or Lelliottia_amnigena_S28_bc28__testmultiplegenomes.RAST.CDS.3405 | -
Na plus Proline L symporter | Sodium [extracellular space] + L-Proline [extracellular space] <=> L-Proline [cytosol] + Sodium [cytosol] | several | - | Lelliottia_amnigena_S28_bc28__testmultiplegenomes.RAST.CDS.695 | -
TRANS RXNBWI 115637cemaizeexpPRO | H+ [cytosol] + L-Proline [cytosol] => H+ [extracellular space] + L-Proline [extracellular space] | several | - | (Lelliottia_amnigena_S28_bc28__testmultiplegenomes.RAST.CDS.1939 or Lelliottia_amnigena_S28_bc28__testmultiplegenomes.RAST.CDS.1648 or Lelliottia_amnigena_S28_bc28__testmultiplegenomes.RAST.CDS.1938) or Lelliottia_amnigena_S28_bc28__testmultiplegenomes.RAST.CDS.1370 | -
L proline transport via diffusion extracellular to periplasm | L-Proline [cytosol] => L-Proline [extracellular space] | several | - | Lelliottia_amnigena_S28_bc28__testmultiplegenomes.RAST.CDS.1939 or Lelliottia_amnigena_S28_bc28__testmultiplegenomes.RAST.CDS.1648 or Lelliottia_amnigena_S28_bc28__testmultiplegenomes.RAST.CDS.1938 | -
RXNBWI 115367ce | ATP [cytosol] + H2O [cytosol] + Co2+ [extracellular space] => H+ [cytosol] + ADP [cytosol] + Phosphate [cytosol] + Co2+ [cytosol] | several | - | Lelliottia_amnigena_S28_bc28__testmultiplegenomes.RAST.CDS.3354 or Lelliottia_amnigena_S28_bc28__testmultiplegenomes.RAST.CDS.3353 or Lelliottia_amnigena_S28_bc28__testmultiplegenomes.RAST.CDS.3355 | -
cobalt Co plus 2 transport via diffusion extracellular to periplasm | Co2+ [cytosol] <=> Co2+ [extracellular space] | several | - | Lelliottia_amnigena_S28_bc28__testmultiplegenomes.RAST.CDS.2503 | -
nonpolar amino acid transporting ATPase | ATP [cytosol] + H2O [cytosol] + L-Valine [extracellular space] => H+ [cytosol] + ADP [cytosol] + Phosphate [cytosol] + L-Valine [cytosol] | several | 3.6.3.22 | Lelliottia_amnigena_S28_bc28__testmultiplegenomes.RAST.CDS.2639 or Lelliottia_amnigena_S28_bc28__testmultiplegenomes.RAST.CDS.2640 or Lelliottia_amnigena_S28_bc28__testmultiplegenomes.RAST.CDS.2634 or Lelliottia_amnigena_S28_bc28__testmultiplegenomes.RAST.CDS.2638 or (Lelliottia_amnigena_S28_bc28__testmultiplegenomes.RAST.CDS.4747 or Lelliottia_amnigena_S28_bc28__testmultiplegenomes.RAST.CDS.4748 or Lelliottia_amnigena_S28_bc28__testmultiplegenomes.RAST.CDS.4759) or Lelliottia_amnigena_S28_bc28__testmultiplegenomes.RAST.CDS.2641 | -
L valine proton antiport | H+ [extracellular space] + L-Valine [cytosol] <=> H+ [cytosol] + L-Valine [extracellular space] | several | - | Lelliottia_amnigena_S28_bc28__testmultiplegenomes.RAST.CDS.1917 | -
TRANS RXNBWI 115637cemaizeexpVAL | H+ [extracellular space] + L-Valine [extracellular space] => H+ [cytosol] + L-Valine [cytosol] | several | - | unknown gene | -
spermidine transport via ABC system | ATP [cytosol] + H2O [cytosol] + Spermidine [extracellular space] => H+ [cytosol] + ADP [cytosol] + Phosphate [cytosol] + Spermidine [cytosol] | several | 3.6.3.31 | (Lelliottia_amnigena_S28_bc28__testmultiplegenomes.RAST.CDS.879 and Lelliottia_amnigena_S28_bc28__testmultiplegenomes.RAST.CDS.878 and Lelliottia_amnigena_S28_bc28__testmultiplegenomes.RAST.CDS.877) or Lelliottia_amnigena_S28_bc28__testmultiplegenomes.RAST.CDS.589 or Lelliottia_amnigena_S28_bc28__testmultiplegenomes.RAST.CDS.590 or Lelliottia_amnigena_S28_bc28__testmultiplegenomes.RAST.CDS.587 or Lelliottia_amnigena_S28_bc28__testmultiplegenomes.RAST.CDS.588 | -
spermidine transport in via proton antiport | H+ [extracellular space] + Spermidine [cytosol] <=> H+ [cytosol] + Spermidine [extracellular space] | several | - | Lelliottia_amnigena_S28_bc28__testmultiplegenomes.RAST.CDS.172 or Lelliottia_amnigena_S28_bc28__testmultiplegenomes.RAST.CDS.171 | -
nonpolar amino acid transporting ATPase | ATP [cytosol] + H2O [cytosol] + L-Isoleucine [extracellular space] => H+ [cytosol] + ADP [cytosol] + Phosphate [cytosol] + L-Isoleucine [cytosol] | several | 3.6.3.22 | Lelliottia_amnigena_S28_bc28__testmultiplegenomes.RAST.CDS.2639 or Lelliottia_amnigena_S28_bc28__testmultiplegenomes.RAST.CDS.2640 or Lelliottia_amnigena_S28_bc28__testmultiplegenomes.RAST.CDS.2634 or Lelliottia_amnigena_S28_bc28__testmultiplegenomes.RAST.CDS.2638 or (Lelliottia_amnigena_S28_bc28__testmultiplegenomes.RAST.CDS.4759 or Lelliottia_amnigena_S28_bc28__testmultiplegenomes.RAST.CDS.4748 or Lelliottia_amnigena_S28_bc28__testmultiplegenomes.RAST.CDS.4747) or Lelliottia_amnigena_S28_bc28__testmultiplegenomes.RAST.CDS.2641 | -
L isoleucine transport in via proton antiport vacuolar | H+ [extracellular space] + L-Isoleucine [cytosol] <=> H+ [cytosol] + L-Isoleucine [extracellular space] | several | - | Lelliottia_amnigena_S28_bc28__testmultiplegenomes.RAST.CDS.1917 | -
TRANS RXNBWI 115637cemaizeexpILE | H+ [extracellular space] + L-Isoleucine [extracellular space] => H+ [cytosol] + L-Isoleucine [cytosol] | several | - | unknown gene | -
nonpolar amino acid transporting ATPase | ATP [cytosol] + H2O [cytosol] + L-Methionine [extracellular space] => H+ [cytosol] + ADP [cytosol] + Phosphate [cytosol] + L-Methionine [cytosol] | several | 3.6.3.22 | ((Lelliottia_amnigena_S28_bc28__testmultiplegenomes.RAST.CDS.406 or Lelliottia_amnigena_S28_bc28__testmultiplegenomes.RAST.CDS.1255 or Lelliottia_amnigena_S28_bc28__testmultiplegenomes.RAST.CDS.1466 or Lelliottia_amnigena_S28_bc28__testmultiplegenomes.RAST.CDS.407 or Lelliottia_amnigena_S28_bc28__testmultiplegenomes.RAST.CDS.1465) and (Lelliottia_amnigena_S28_bc28__testmultiplegenomes.RAST.CDS.408 or Lelliottia_amnigena_S28_bc28__testmultiplegenomes.RAST.CDS.1253 or Lelliottia_amnigena_S28_bc28__testmultiplegenomes.RAST.CDS.1464)) or (Lelliottia_amnigena_S28_bc28__testmultiplegenomes.RAST.CDS.1463 or Lelliottia_amnigena_S28_bc28__testmultiplegenomes.RAST.CDS.1254 or Lelliottia_amnigena_S28_bc28__testmultiplegenomes.RAST.CDS.409) | -
L methionine transport out via proton antiport | H+ [extracellular space] + L-Methionine [cytosol] <=> H+ [cytosol] + L-Methionine [extracellular space] | several | - | Lelliottia_amnigena_S28_bc28__testmultiplegenomes.RAST.CDS.1917 | -
TRANS RXNBWI 115637cemaizeexpMET | H+ [extracellular space] + L-Methionine [extracellular space] => H+ [cytosol] + L-Methionine [cytosol] | several | - | unknown gene | -
Pantothenate reversible transport via proton symport | H+ [cytosol] + pnto_R [cytosol] => H+ [extracellular space] + pnto_R [extracellular space] | several | - | unknown gene | -
TRANS RXN 117cp | Sodium [extracellular space] + pnto_R [extracellular space] <=> pnto_R [cytosol] + Sodium [cytosol] | several | - | Lelliottia_amnigena_S28_bc28__testmultiplegenomes.RAST.CDS.2817 | -
Copper transporting ATPase | ATP [cytosol] + H2O [cytosol] + Copper [cytosol] => H+ [cytosol] + ADP [cytosol] + Phosphate [cytosol] + Copper [extracellular space] | several | 3.6.3.-, 3.6.3.4, 3.A.3.-.- | Lelliottia_amnigena_S28_bc28__testmultiplegenomes.RAST.CDS.2624 or Lelliottia_amnigena_S28_bc28__testmultiplegenomes.RAST.CDS.1266 or Lelliottia_amnigena_S28_bc28__testmultiplegenomes.RAST.CDS.2623 | -
Copper transport via ABC system | ATP [cytosol] + H2O [cytosol] + Copper [extracellular space] => H+ [cytosol] + ADP [cytosol] + Phosphate [cytosol] + Copper [cytosol] | several | - | Lelliottia_amnigena_S28_bc28__testmultiplegenomes.RAST.CDS.2624 or Lelliottia_amnigena_S28_bc28__testmultiplegenomes.RAST.CDS.1266 or Lelliottia_amnigena_S28_bc28__testmultiplegenomes.RAST.CDS.2623 | -
TRANS RXN 141ce | Magnesium [cytosol] <=> Magnesium [extracellular space] | several | 1.A.35.-.- | Lelliottia_amnigena_S28_bc28__testmultiplegenomes.RAST.CDS.2503 | -
Mg2 plus importing ATPase | ATP [cytosol] + H2O [cytosol] + Magnesium [extracellular space] => H+ [cytosol] + ADP [cytosol] + Phosphate [cytosol] + Magnesium [cytosol] | several | 3.6.3.2, 7.2.2.m | unknown gene | -
Transport of succinate extracellular | H+ [extracellular space] + Succinate [extracellular space] <=> H+ [cytosol] + Succinate [cytosol] | several | 2.A.56.-.- | (Lelliottia_amnigena_S28_bc28__testmultiplegenomes.RAST.CDS.2565 or Lelliottia_amnigena_S28_bc28__testmultiplegenomes.RAST.CDS.2564) or Lelliottia_amnigena_S28_bc28__testmultiplegenomes.RAST.CDS.1643 or Lelliottia_amnigena_S28_bc28__testmultiplegenomes.RAST.CDS.1098 or (Lelliottia_amnigena_S28_bc28__testmultiplegenomes.RAST.CDS.4221 or Lelliottia_amnigena_S28_bc28__testmultiplegenomes.RAST.CDS.4222) or Lelliottia_amnigena_S28_bc28__testmultiplegenomes.RAST.CDS.2620 or Lelliottia_amnigena_S28_bc28__testmultiplegenomes.RAST.CDS.1921 | -
TRANS RXN0 201cp | Citrate [extracellular space] + Succinate [cytosol] <=> Succinate [extracellular space] + Citrate [cytosol] | several | - | Lelliottia_amnigena_S28_bc28__testmultiplegenomes.RAST.CDS.4136 | -
Succintate transport via proton symport 3 H | 3 H+ [extracellular space] + Succinate [extracellular space] => 3 H+ [cytosol] + Succinate [cytosol] | several | - | (Lelliottia_amnigena_S28_bc28__testmultiplegenomes.RAST.CDS.4221 or Lelliottia_amnigena_S28_bc28__testmultiplegenomes.RAST.CDS.4222) or Lelliottia_amnigena_S28_bc28__testmultiplegenomes.RAST.CDS.1921 | -

Subsystem: Transport